Organism: Triticum aestivum
Source: MapMan bin assignment (PLAZA 5.0)

Genes assigned to this bin (3):
- LOC123077434 (serine/threonine-protein kinase Aurora-2)
- LOC123068906 (serine/threonine-protein kinase Aurora-2)
- LOC123060377 (serine/threonine-protein kinase Aurora-2)

MapMan bin: Cell cycle organisation > cytokinesis > cell-plate formation > protein kinase (alpha-AURORA/AUR)
Identifier: 13.4.2.1
Parent bin: Cell cycle organisation > cytokinesis > cell-plate formation
